# Thiamine metabolism - Arsenophonus nasoniae
KEGG pathway ans00730
Organism: Arsenophonus nasoniae (Prokaryotes > Bacteria > Enterobacteria > Arsenophonus)
Derived from the reference map by orthology, which does not show that the pathway is active here.
Class: Metabolism > Metabolism of cofactors and vitamins

[Thiamine biosynthesis, prokaryotes, AIR (+ DXP/tyrosine) => TMP/TPP (module M00127, complete in this genome)]
Step 1: Sulfur-carrier protein => Adenylyl-[sulfur-carrier protein]. Sulfur-carrier protein + ATP <=> Adenylyl-[sulfur-carrier protein] + Diphosphate (R07459, EC 2.7.7.73). Catalysed by sulfur carrier protein ThiS adenylyltransferase: thiF (ArsFIN_41430).
Step 2: Adenylyl-[sulfur-carrier protein] => Thiocarboxy-[sulfur-carrier protein]. [Enzyme]-S-sulfanylcysteine + Adenylyl-[sulfur-carrier protein] + Reduced acceptor <=> AMP + Thiocarboxy-[sulfur-carrier protein] + [Enzyme]-cysteine + Acceptor (R07461, EC 2.8.1.4). Catalysed by tRNA uracil 4-sulfurtransferase: thiI (ArsFIN_34890).
Step 3: New starting compound: L-Tyrosine => Iminoglycine. L-Tyrosine + S-Adenosyl-L-methionine + Reduced acceptor <=> Iminoglycine + 4-Cresol + 5'-Deoxyadenosine + L-Methionine + Acceptor (R10246, EC 4.1.99.19). Catalysed by 2-iminoacetate synthase: thiH (ArsFIN_41460).
Step 4: 1-Deoxy-D-xylulose 5-phosphate + Iminoglycine + Thiocarboxy-[sulfur-carrier protein] => 2-[(2R,5Z)-2-Carboxy-4-methylthiazol-5(2H)-ylidene]ethyl phosphate. 1-Deoxy-D-xylulose 5-phosphate + Iminoglycine + Thiocarboxy-[sulfur-carrier protein] <=> 2-[(2R,5Z)-2-Carboxy-4-methylthiazol-5(2H)-ylidene]ethyl phosphate + Sulfur-carrier protein + 2 H2O (R10247, EC 2.8.1.10). Catalysed by thiazole synthase: thiG (ArsFIN_41450).
Step 5: 2-[(2R,5Z)-2-Carboxy-4-methylthiazol-5(2H)-ylidene]ethyl phosphate => 2-(2-Carboxy-4-methylthiazol-5-yl)ethyl phosphate. Reaction R09977. No gene is listed for this step.
Step 6: New starting compound: Aminoimidazole ribotide => 4-Amino-2-methyl-5-(phosphooxymethyl)pyrimidine. Aminoimidazole ribotide + S-Adenosyl-L-methionine <=> 4-Amino-2-methyl-5-(phosphooxymethyl)pyrimidine + 5'-Deoxyadenosine + L-Methionine + Formate + CO (R03472, EC 4.1.99.17). Catalysed by phosphomethylpyrimidine synthase: thiC (ArsFIN_41410).
Step 7: 4-Amino-2-methyl-5-(phosphooxymethyl)pyrimidine => 4-Amino-5-hydroxymethyl-2-methylpyrimidine diphosphate. ATP + 4-Amino-2-methyl-5-(phosphooxymethyl)pyrimidine <=> ADP + 4-Amino-5-hydroxymethyl-2-methylpyrimidine diphosphate (R04509, EC 2.7.4.7). Catalysed by hydroxymethylpyrimidine/phosphomethylpyrimidine kinase: thiD (ArsFIN_16310).
Step 8: 4-Amino-5-hydroxymethyl-2-methylpyrimidine diphosphate + 2-(2-Carboxy-4-methylthiazol-5-yl)ethyl phosphate => Thiamin monophosphate. 4-Amino-5-hydroxymethyl-2-methylpyrimidine diphosphate + 2-(2-Carboxy-4-methylthiazol-5-yl)ethyl phosphate <=> Thiamin monophosphate + Diphosphate + CO2 (R10712, EC 2.5.1.3). Catalysed by thiamine-phosphate pyrophosphorylase: thiE (ArsFIN_41420).
Step 9: Thiamin monophosphate => Thiamin diphosphate. ATP + Thiamin monophosphate <=> ADP + Thiamin diphosphate (R00617, EC 2.7.4.16). Catalysed by thiamine-monophosphate kinase: thiL (ArsFIN_34940).

[Thiamine salvage pathway, HMP/HET => TMP (module M00899, partly present)]
Step 1: 5-(2-Hydroxyethyl)-4-methylthiazole => 4-Methyl-5-(2-phosphooxyethyl)thiazole. Reaction R04448. No gene is listed for this step.
Step 2: New starting compound: 4-Amino-5-hydroxymethyl-2-methylpyrimidine => 4-Amino-2-methyl-5-(phosphooxymethyl)pyrimidine. ATP + 4-Amino-5-hydroxymethyl-2-methylpyrimidine <=> ADP + 4-Amino-2-methyl-5-(phosphooxymethyl)pyrimidine (R03471, EC 2.7.1.49). Catalysed by hydroxymethylpyrimidine/phosphomethylpyrimidine kinase: thiD.
Step 3: 4-Amino-2-methyl-5-(phosphooxymethyl)pyrimidine => 4-Amino-5-hydroxymethyl-2-methylpyrimidine diphosphate. Reaction R04509 (thiD), as in step 7 of module M00127.
Step 4: 4-Amino-5-hydroxymethyl-2-methylpyrimidine diphosphate + 4-Methyl-5-(2-phosphooxyethyl)thiazole => Thiamin monophosphate. 4-Amino-5-hydroxymethyl-2-methylpyrimidine diphosphate + 4-Methyl-5-(2-phosphooxyethyl)thiazole <=> Diphosphate + Thiamin monophosphate (R03223, EC 2.5.1.3). Catalysed by thiamine-phosphate pyrophosphorylase: thiE.

[Further reactions]
Thiamin monophosphate => Thiamine. Thiamin monophosphate + H2O <=> Thiamine + Orthophosphate (R02135, EC 3.1.3.100). Catalysed by ribosome biogenesis GTPase / thiamine phosphate phosphatase: rsgA (ArsFIN_04080).
Thiamin diphosphate => Thiamin monophosphate. Thiamin diphosphate + H2O <=> Thiamin monophosphate + Orthophosphate (R00615, EC 3.6.1.-). Catalysed by ribosome biogenesis GTPase / thiamine phosphate phosphatase: rsgA.
Thiamin diphosphate => Thiamin triphosphate. Thiamin diphosphate + ADP <=> Thiamin triphosphate + AMP (R11319, EC 2.7.4.3). Catalysed by adenylate kinase: adk (ArsFIN_34500).
Thiamine => Thiamin monophosphate. ATP + Thiamine <=> ADP + Thiamin monophosphate (R02134, EC 2.7.1.89). Catalysed by thiamine kinase: thiK (ArsFIN_24860).
D-Glyceraldehyde 3-phosphate + Pyruvate => 1-Deoxy-D-xylulose 5-phosphate. Pyruvate + D-Glyceraldehyde 3-phosphate <=> 1-Deoxy-D-xylulose 5-phosphate + CO2 (R05636, EC 2.2.1.7). Catalysed by 1-deoxy-D-xylulose-5-phosphate synthase: dxs (ArsFIN_34920).
[Enzyme]-cysteine + L-Cysteine => [Enzyme]-S-sulfanylcysteine. [Enzyme]-cysteine + L-Cysteine <=> [Enzyme]-S-sulfanylcysteine + L-Alanine (R07460, EC 2.8.1.7). Catalysed by cysteine desulfurase: iscS (ArsFIN_29420).

[Modules complete in this genome]
Thiamine biosynthesis, prokaryotes, AIR (+ DXP/tyrosine) => TMP/TPP (M00127)
